Protoheme biosynthesis in Phyllobacterium pellucidum

Class: Porphyrin-containing compound metabolism. Proteins placed by automatic annotation (unreviewed entries).

Sub-pathway: protoheme from protoporphyrin-IX
Step 1 of 1: protoporphyrin ferrochelatase (EC 4.98.1.1); coproporphyrin ferrochelatase (EC 4.99.1.9). Genes: hemH (HQ945_12915, A0A849VU33)
  heme b + 2 H(+) = protoporphyrin IX + Fe(2+) [RHEA:22584]
  Fe-coproporphyrin III + 2 H(+) = coproporphyrin III + Fe(2+) [RHEA:49572]
